# Brassinosteroid biosynthesis - Malania oleifera
KEGG pathway mof00905
Organism: Malania oleifera (Eukaryotes > Plants > Eudicots > Ximeniaceae)
The steps and any description are KEGG's general ones. This genome's genes are matched to them by orthology.
Class: Metabolism > Metabolism of terpenoids and polyketides

Castasterone biosynthesis, plants, campesterol => castasterone (module M00371, complete in this genome)
(1) Campesterol => 22alpha-Hydroxy-campesterol. Campesterol + Oxygen + [Reduced NADPH---hemoprotein reductase] <=> 22alpha-Hydroxy-campesterol + [Oxidized NADPH---hemoprotein reductase] + H2O (R07445, EC 1.14.14.178). Catalysed by steroid 22S-hydroxylase: 131162668; steroid 22S-hydroxylase: 131168519.
(2) 22alpha-Hydroxy-campesterol => (22S)-22-Hydroxycampest-4-en-3-one. 22alpha-Hydroxy-campesterol + [Reduced NADPH---hemoprotein reductase] + Oxygen <=> (22S)-22-Hydroxycampest-4-en-3-one + [Oxidized NADPH---hemoprotein reductase] + 2 H2O (R07446, EC 1.14.19.79). Catalysed by 3beta,22alpha-dihydroxysteroid 3-dehydrogenase: 131165932.
(3) (22S)-22-Hydroxycampest-4-en-3-one => 22alpha-Hydroxy-5alpha-campestan-3-one. (22S)-22-Hydroxycampest-4-en-3-one + NADPH + H+ <=> 22alpha-Hydroxy-5alpha-campestan-3-one + NADP+ (R07447, EC 1.3.1.22). Catalysed by steroid 5-alpha-reductase: 131143527.
(4) 22alpha-Hydroxy-5alpha-campestan-3-one => 3-Dehydro-6-deoxoteasterone. 22alpha-Hydroxy-5alpha-campestan-3-one + [Reduced NADPH---hemoprotein reductase] + Oxygen <=> 3-Dehydro-6-deoxoteasterone + [Oxidized NADPH---hemoprotein reductase] + H2O (R07791, EC 1.14.14.147). Catalysed by 3-epi-6-deoxocathasterone 23-monooxygenase: 131155914; 3-epi-6-deoxocathasterone 23-monooxygenase: 131164909.
(5) 3-Dehydro-6-deoxoteasterone <=> 6-Deoxotyphasterol. Reaction R07473. No gene is listed for this step.
(6) 6-Deoxotyphasterol => 6-Deoxocastasterone. 6-Deoxotyphasterol + NADPH + H+ + Oxygen <=> 6-Deoxocastasterone + NADP+ + H2O (R07474, EC 1.14.-.-). Catalysed by typhasterol/6-deoxotyphasterol 2alpha-hydroxylase: 131163910, 131163911.
(7) 6-Deoxocastasterone => 6alpha-Hydroxycastasterone. 6-Deoxocastasterone + Oxygen + [Reduced NADPH---hemoprotein reductase] <=> 6alpha-Hydroxycastasterone + H2O + [Oxidized NADPH---hemoprotein reductase] (R07450, EC 1.14.14.179). Catalysed by brassinosteroid 6-oxygenase: 131154317, 131160507.
(8) 6alpha-Hydroxycastasterone => Castasterone. 6alpha-Hydroxycastasterone + Oxygen + [Reduced NADPH---hemoprotein reductase] <=> Castasterone + 2 H2O + [Oxidized NADPH---hemoprotein reductase] (R07451, EC 1.14.14.179). Catalysed by brassinosteroid 6-oxygenase: 131154317, 131160507.

Further reactions
Campest-4-en-3-one => 5alpha-Campestan-3-one. Campest-4-en-3-one + NADPH + H+ <=> 5alpha-Campestan-3-one + NADP+ (R07429, EC 1.3.1.22). Catalysed by steroid 5-alpha-reductase: 131143527.
5alpha-Campestan-3-one => 22alpha-Hydroxy-5alpha-campestan-3-one. 5alpha-Campestan-3-one + Oxygen + [Reduced NADPH---hemoprotein reductase] <=> 22alpha-Hydroxy-5alpha-campestan-3-one + [Oxidized NADPH---hemoprotein reductase] + H2O (R07453, EC 1.14.14.178). Catalysed by steroid 22S-hydroxylase: 131162668; steroid 22S-hydroxylase: 131168519.
6-Deoxocathasterone => 6-Deoxoteasterone. 6-Deoxocathasterone + Oxygen <=> 6-Deoxoteasterone + H2O (R07448, EC 1.14.-.-). Catalysed by 3-epi-6-deoxocathasterone 23-monooxygenase: 131155914; 3-epi-6-deoxocathasterone 23-monooxygenase: 131164909.
3-Dehydro-6-deoxoteasterone => 3-Dehydroteasterone. 3-Dehydro-6-deoxoteasterone + 2 Oxygen + 2 [Reduced NADPH---hemoprotein reductase] <=> 3-Dehydroteasterone + 3 H2O + 2 [Oxidized NADPH---hemoprotein reductase] (R07457, EC 1.14.14.179). Catalysed by brassinosteroid 6-oxygenase: 131154317, 131160507.
Typhasterol => Castasterone. Typhasterol + NADPH + H+ + Oxygen <=> Castasterone + NADP+ + H2O (R07470, EC 1.14.-.-). Catalysed by typhasterol/6-deoxotyphasterol 2alpha-hydroxylase: 131163910, 131163911.
Brassinolide <=> 26-Hydroxybrassinolide (R09762, EC 1.14.-.-). Catalysed by PHYB activation tagged suppressor 1: 131157661, 131157821, 131158126.
Castasterone <=> 26-Hydroxycastasterone (R09761, EC 1.14.-.-). Catalysed by PHYB activation tagged suppressor 1: 131157661, 131157821, 131158126.
6-Deoxoteasterone => Teasterone. 6-Deoxoteasterone + 2 Oxygen + 2 [Reduced NADPH---hemoprotein reductase] <=> Teasterone + 3 H2O + 2 [Oxidized NADPH---hemoprotein reductase] (R07455, EC 1.14.14.179). Catalysed by brassinosteroid 6-oxygenase: 131154317, 131160507.
6-Deoxoteasterone <=> 3-Dehydro-6-deoxoteasterone. 6-Deoxoteasterone + [Reduced NADPH---hemoprotein reductase] + Oxygen <=> 3-Dehydro-6-deoxoteasterone + [Oxidized NADPH---hemoprotein reductase] + 2 H2O (R12965, EC 1.14.19.79). Catalysed by 3beta,22alpha-dihydroxysteroid 3-dehydrogenase: 131165932.
3-epi-6-Deoxocathasterone => 6-Deoxotyphasterol. 3-epi-6-Deoxocathasterone + [Reduced NADPH---hemoprotein reductase] + Oxygen <=> 6-Deoxotyphasterol + [Oxidized NADPH---hemoprotein reductase] + H2O (R07792, EC 1.14.14.147). Catalysed by 3-epi-6-deoxocathasterone 23-monooxygenase: 131155914; 3-epi-6-deoxocathasterone 23-monooxygenase: 131164909.
6-Deoxotyphasterol => Typhasterol. 6-Deoxotyphasterol + 2 Oxygen + 2 [Reduced NADPH---hemoprotein reductase] <=> Typhasterol + 3 H2O + 2 [Oxidized NADPH---hemoprotein reductase] (R07458, EC 1.14.14.179). Catalysed by brassinosteroid 6-oxygenase: 131154317, 131160507.
Campestanol => 6-Deoxocathasterone. Campestanol + Oxygen + [Reduced NADPH---hemoprotein reductase] <=> 6-Deoxocathasterone + [Oxidized NADPH---hemoprotein reductase] + H2O (R07454, EC 1.14.14.178). Catalysed by steroid 22S-hydroxylase: 131162668; steroid 22S-hydroxylase: 131168519.
6-Oxocampestanol => Cathasterone. 6-Oxocampestanol + Oxygen + NADPH <=> Cathasterone + NADP+ + H2O (R07430, EC 1.14.13.-). Catalysed by steroid 22S-hydroxylase: 131162668.
Cathasterone => Teasterone. Cathasterone + Oxygen + Reduced acceptor <=> Teasterone + H2O + Acceptor (R07431, EC 1.14.-.-). Catalysed by 3-epi-6-deoxocathasterone 23-monooxygenase: 131155914; 3-epi-6-deoxocathasterone 23-monooxygenase: 131164909.
Campest-4-en-3-one => (22S)-22-Hydroxycampest-4-en-3-one. Campest-4-en-3-one + Oxygen + [Reduced NADPH---hemoprotein reductase] <=> (22S)-22-Hydroxycampest-4-en-3-one + [Oxidized NADPH---hemoprotein reductase] + H2O (R07452, EC 1.14.14.178). Catalysed by steroid 22S-hydroxylase: 131162668; steroid 22S-hydroxylase: 131168519.
(22S)-22-Hydroxycampest-4-en-3-one => (22R,23R)-22,23-Dihydroxy-campest-4-en-3-one. (22S)-22-Hydroxycampest-4-en-3-one + [Reduced NADPH---hemoprotein reductase] + Oxygen <=> (22R,23R)-22,23-Dihydroxy-campest-4-en-3-one + [Oxidized NADPH---hemoprotein reductase] + H2O (R07787, EC 1.14.14.147). Catalysed by 3-epi-6-deoxocathasterone 23-monooxygenase: 131155914; 3-epi-6-deoxocathasterone 23-monooxygenase: 131164909.
22alpha-Hydroxy-campesterol => (22R,23R)-22,23-Dihydroxycampesterol. 22alpha-Hydroxy-campesterol + [Reduced NADPH---hemoprotein reductase] + Oxygen <=> (22R,23R)-22,23-Dihydroxycampesterol + [Oxidized NADPH---hemoprotein reductase] + H2O (R07786, EC 1.14.14.147). Catalysed by 3-epi-6-deoxocathasterone 23-monooxygenase: 131155914; 3-epi-6-deoxocathasterone 23-monooxygenase: 131164909.

Modules complete in this genome
Castasterone biosynthesis, plants, campesterol => castasterone (M00371)
